One subsystem of EMBL GEMs Mycetocola reblochoni REB411, a genome-scale metabolic model of Mycetocola reblochoni REB411: 3 reactions and 4 genes.
The model file names no subsystems; reactions are grouped by the subsystem or pathway that their identifiers have in BiGG, VMH, KEGG or MetaCyc, so a group may be only a fragment of its pathway.

1. Murein D,D-carboxypeptidase (murein5p3p) (periplasm), EC 3.4.16.4
   H2O + Two linked disacharide pentapeptide and tripeptide murein units (uncrosslinked, middle of chain) → D-Alanine + Two linked disacharide tetrapeptide and tripeptide murein units (uncrosslinked, middle of chain)  (periplasm)
   Genes: WP_087137119.1

2. Murein polymerizing transglycosylase
   2 Undecaprenyl-diphospho-N-acetylmuramoyl-(N-acetylglucosamine)-L-ala-D-glu-meso-2,6-diaminopimeloyl-D-ala-D-ala [cytosol] → 2 H+ [cytosol] + 2 Undecaprenyl diphosphate [cytosol] + Two linked disacharide pentapeptide murein units (uncrosslinked, middle of chain) [periplasm]
   Genes: WP_087136744.1 or WP_087137174.1

3. Murein crosslinking transpeptidase 1B:(A2pm->A2pm) (periplasm)
   Two linked disacharide pentapeptide murein units (uncrosslinked, middle of chain) → D-Alanyl-D-alanine + Two disacharide linked murein units, pentapeptide corsslinked tripeptide (A2pm->A2pm) (middle of chain)  (periplasm)
   Genes: WP_087137032.1 or WP_087137174.1

Subsystem: Murein Biosynthesis